Organism: Stenomitos frigidus ULC18. Proteins placed by automatic annotation (unreviewed entries).

Sub-pathway: glutathione from L-cysteine and L-glutamate
Step 2 of 2: glutathione synthase (EC 6.3.2.3). Genes: gshB (C7B82_03890, A0A2T1ELQ3)
  gamma-L-glutamyl-L-cysteine + glycine + ATP = glutathione + ADP + phosphate + H(+) [RHEA:13557]

Pathway: glutathione biosynthesis (sulfur metabolism) in Stenomitos frigidus ULC18.
